Path2Models BMID000000141055: Carotenoid biosynthesis
Organism: Glycine max
43 reactions and 36 genes.
The model assigns no subsystems; reactions are grouped by the KEGG pathway of their KEGG reaction, so a group may be only a fragment of its pathway. Arrows are two-way because the pipeline did not curate directions.

1. abscisate,NADPH:oxygen oxidoreductase (8'-hydroxylating) (MNXR8656_i), EC 1.14.13.93
   H2O + (+)-8'-hydroxyabscisate + NADP(+) <-> H(+) + (+)-abscisate + dioxygen + NADPH  (intracellular)
   Genes: LOC100170674 or LOC100782541 or LOC100806350 or LOC100815135

2. alpha-cryptoxanthin,NADH:oxygen 3-oxidoreductase (MNXR60535_i), EC 1.14.13.129
   H2O + lutein + NAD(+) <-> H(+) + NADH(2-) + alpha-cryptoxanthin + dioxygen  (intracellular)
   Genes: BCH2 or BCH4 or BCH5

3. alpha-carotene,hydrogen-donor:oxygen oxidoreductase (3'-hydroxylating) (MNXR60534_i), EC 1.14.99.45
   H2O + alpha-cryptoxanthin + an oxidized electron acceptor <-> alpha-carotene + AH2 + dioxygen  (intracellular)
   Genes: LOC100797221 or LOC100803324

4. alpha-carotene,NADH:oxygen 3-oxidoreductase (MNXR60434_i), EC 1.14.13.129
   H2O + NAD(+) + zeinoxanthin <-> H(+) + NADH(2-) + alpha-carotene + dioxygen  (intracellular)
   Genes: BCH2 or BCH4 or BCH5 or CYP97C10 or LOC100791400

5. carotenoid beta-end group lyase (decyclizing) (MNXR60336_i), EC 5.5.1.-, 5.5.1.19
   delta-carotene <-> alpha-carotene  (intracellular)
   Genes: LOC100783830 or LOC100810895

6. xanthoxin:NAD+ oxidoreductase (MNXR8663_i), EC 1.1.1.288
   H(+) + NADH(2-) + abscisic aldehyde <-> 2-cis,4-trans-xanthoxin + NAD(+)  (intracellular)
   Genes: LOC100786658 or LOC100801691

7. 9'-cis-Neoxanthin:9-cis-epoxycarotenoid dioxygenase (MNXR8660_i), EC 1.13.11.51
   2-cis,4-trans-xanthoxin + (3S,5R,6R)-3,5-dihydroxy-6,7-didehydro-5,6-dihydro-12'-apo-beta-caroten-12'-al <-> 9'-cis-neoxanthin + dioxygen  (intracellular)
   Genes: LOC100777875 or LOC100780284 or NCED2

8. 9-cis-Violaxanthin:9-cis-epoxycarotenoid dioxygenase (MNXR8659_i), EC 1.13.11.51
   2-cis,4-trans-xanthoxin + (3S,5R,6S)-5,6-epoxy-3-hydroxy-5,6-dihydro-12'-apo-beta-caroten-12'-al <-> 9-cis-violaxanthin + dioxygen  (intracellular)
   Genes: LOC100777875 or LOC100780284 or NCED2

9. zeaxanthin,NADH:oxygen oxidoreductase (MNXR17023_i), EC 1.14.13.90
   H2O + all-trans-violaxanthin + NAD(+) <-> H(+) + NADH(2-) + dioxygen + antheraxanthin  (intracellular)
   Genes: ZEP or LOC100820171 or LOC100778118 or LOC100816085

10. violaxanthin:ascorbate oxidoreductase (MNXR8671_i), EC 1.10.99.3
   H2O + L-dehydroascorbate + antheraxanthin <-> ascorbate + all-trans-violaxanthin  (intracellular)
   Genes: LOC100778118 or LOC100816085 or ZEP or LOC100820171

11. zeaxanthin,NAD(P)H:oxygen oxidoreductase (MNXR8678_i), EC 1.14.13.90
   H2O + NADP(+) + all-trans-violaxanthin <-> H(+) + dioxygen + antheraxanthin + NADPH  (intracellular)
   Genes: ZEP or LOC100820171 or LOC100778118 or LOC100816085

12. antheraxanthin:ascorbate oxidoreductase (MNXR8672_i), EC 1.10.99.3
   H2O + L-dehydroascorbate + zeaxanthin <-> ascorbate + antheraxanthin  (intracellular)
   Genes: LOC100778118 or LOC100816085 or ZEP or LOC100820171

13. zeaxanthin,NADH:oxygen oxidoreductase (MNXR17022_i), EC 1.14.13.90
   H2O + antheraxanthin + NAD(+) <-> H(+) + NADH(2-) + dioxygen + zeaxanthin  (intracellular)
   Genes: ZEP or LOC100820171 or LOC100778118 or LOC100816085

14. zeaxanthin,NADPH:oxygen oxidoreductase (MNXR8677_i), EC 1.14.13.90
   H2O + NADP(+) + antheraxanthin <-> H(+) + dioxygen + zeaxanthin + NADPH  (intracellular)
   Genes: ZEP or LOC100820171 or LOC100778118 or LOC100816085

15. beta-cryptoxanthin,NADH:oxygen 3'-oxidoreductase (MNXR9392_i), EC 1.14.13.129
   H2O + zeaxanthin + NAD(+) <-> H(+) + NADH(2-) + beta-cryptoxanthin + dioxygen  (intracellular)
   Genes: BCH2 or BCH4 or BCH5 or CYP97C10 or LOC100791400

16. beta-carotene,NADH:oxygen 3-oxidoreductase (MNXR9391_i), EC 1.14.13.129
   beta-cryptoxanthin + H2O + NAD(+) <-> H(+) + NADH(2-) + dioxygen + all-trans-beta-carotene  (intracellular)
   Genes: BCH2 or BCH4 or BCH5 or CYP97C10 or LOC100791400

17. carotenoid beta-end group lyase (decyclizing) (MNXR15454_i), EC 5.5.1.19
   all-trans-beta-carotene <-> gamma-carotene  (intracellular)
   Genes: LOC100783830 or LOC100810895

18. carotenoid beta-end group lyase (decyclizing) (MNXR16029_i), EC 5.5.1.19
   lycopene <-> gamma-carotene  (intracellular)
   Genes: LOC100783830 or LOC100810895

19. echinenone,NADH:oxygen 3'-oxidoreductase (MNXR60438_i), EC 1.14.13.129
   H2O + 3'-hydroxyechinenone + NAD(+) <-> H(+) + NADH(2-) + echinenone + dioxygen  (intracellular)
   Genes: BCH2 or BCH4 or BCH5

20. echinenone,NADH:oxygen 3-oxidoreductase (MNXR17398_i), EC 1.14.13.129
   H2O + 3-hydroxyechinenone + NAD(+) <-> H(+) + NADH(2-) + echinenone + dioxygen  (intracellular)
   Genes: BCH2 or BCH4 or BCH5

21. canthaxanthin,NADH:oxygen 3-oxidoreductase (MNXR17404_i), EC 1.14.13.129
   H2O + adonirubin + NAD(+) <-> H(+) + NADH(2-) + canthaxanthin + dioxygen  (intracellular)
   Genes: BCH2 or BCH4 or BCH5

22. phoenicoxanthin,NADH:oxygen 3'-oxidoreductase (MNXR17408_i), EC 1.14.13.129
   H2O + astaxanthin + NAD(+) <-> H(+) + NADH(2-) + adonirubin + dioxygen  (intracellular)
   Genes: BCH2 or BCH4 or BCH5

23. 3'-hydroxyechinenone,NADH:oxygen 3-oxidoreductase (MNXR60441_i), EC 1.14.13.129
   H2O + adonixanthin + NAD(+) <-> H(+) + NADH(2-) + 3'-hydroxyechinenone + dioxygen  (intracellular)
   Genes: BCH2 or BCH4 or BCH5

24. 3-hydroxyechinenone,NADH:oxygen 3'-oxidoreductase (MNXR17406_i), EC 1.14.13.129
   H2O + adonixanthin + NAD(+) <-> H(+) + NADH(2-) + dioxygen + 3-hydroxyechinenone  (intracellular)
   Genes: BCH2 or BCH4 or BCH5

25. Zeinoxanthin,hydrogen-donor:oxygen oxidoreductase (3'-hydroxylating) (MNXR60435_i), EC 1.14.99.45
   H2O + lutein + an oxidized electron acceptor <-> AH2 + dioxygen + zeinoxanthin  (intracellular)
   Genes: LOC100797221 or LOC100803324

26. Neurosporene, hydrogen-donor:oxygen oxidoreductase (MNXR59719_i), EC 1.3.5.6, 1.3.99.26, 1.3.99.30, 1.3.99.31
   2 H2O + lycopene + an oxidized electron acceptor <-> AH2 + dioxygen + neurosporene  (intracellular)
   Genes: LOC100776502 or LOC100816122

27. zeta-Carotene, hydrogen-donor:oxygen oxidoreductase (MNXR59717_i), EC 1.3.5.6, 1.3.99.26, 1.3.99.28, 1.3.99.30, 1.3.99.31
   2 H2O + an oxidized electron acceptor + neurosporene <-> all-trans-zeta-carotene + AH2 + dioxygen  (intracellular)
   Genes: LOC100776502 or LOC100816122

28. 15-cis-phytoene:acceptor oxidoreductase (MNXR59715_i), EC 1.3.5.5, 1.3.99.-, 1.3.99.28, 1.3.99.29, 1.3.99.30, 1.3.99.31
   all-trans-zeta-carotene + AH2 <-> all-trans-phytofluene + an oxidized electron acceptor  (intracellular)
   Genes: LOC100127420

29. 15-cis-phytoene:plastoquinone oxidoreductase (MNXR59714_i), EC 1.3.5.5
   all-trans-phytofluene + AH2 <-> all-trans-phytoene + an oxidized electron acceptor  (intracellular)
   Genes: LOC100127420

30. prephytoene diphosphate:geranylgeranyl-diphosphate geranylgeranyltransferase (MNXR8603_i), EC 2.5.1.32, 2.5.1.99
   diphosphate(3-) + all-trans-phytoene <-> (1R,2R,3R)-prephytoene diphosphate  (intracellular)
   Genes: LOC100776503 or LOC100780932 or LOC100782394 or LOC100786911 or LOC100807453

31. prephytoene diphosphate:geranylgeranyl-diphosphate geranylgeranyltransferase (MNXR15602_i), EC 2.5.1.32
   diphosphate(3-) + 15-cis-phytoene <-> (1R,2R,3R)-prephytoene diphosphate  (intracellular)
   Genes: LOC100776503 or LOC100780932 or LOC100782394 or LOC100786911 or LOC100807453

32. Geranylgeranyl-diphosphate:geranylgeranyl-diphosphate geranylgeranyltransferase (MNXR57020_i), EC 2.5.1.32, 2.5.1.99
   2 Geranylgeranyl diphosphate <-> diphosphate(3-) + (1R,2R,3R)-prephytoene diphosphate  (intracellular)
   Genes: LOC100776503 or LOC100780932 or LOC100782394 or LOC100786911 or LOC100807453

33. farnesyl-diphosphate:farnesyl-diphosphate farnesyltransferase (MNXR59177_i), EC 2.5.1.-, 2.5.1.103, 2.5.1.21, 2.5.1.96
   2 Farnesyl diphosphate <-> diphosphate(3-) + presqualene diphosphate  (intracellular)
   Genes: LOC100775983 or LOC547940

34. carotenoid beta-end group lyase (decyclizing) (MNXR15795_i), EC 5.5.1.-, 5.5.1.19
   neurosporene <-> beta-zeacarotene  (intracellular)
   Genes: LOC100783830 or LOC100810895

35. carotenoid beta-end group lyase (decyclizing) (MNXR17616_i), EC 5.5.1.19
   beta-zeacarotene <-> 7,8-Dihydro-beta-carotene  (intracellular)
   Genes: LOC100783830 or LOC100810895

36. carotenoid psi-end group lyase (decyclizing) (MNXR60337_i), EC 5.5.1.18
   lycopene <-> delta-carotene  (intracellular)
   Genes: LOC100790686

37. carotenoid psi-end group lyase (decyclizing) (MNXR60531_i), EC 5.5.1.18
   delta-carotene <-> epsilon-carotene  (intracellular)
   Genes: LOC100790686

38. 9,15,9'-tricis-zeta-carotene cis-trans-isomerase (MNXR18962_i), EC 5.2.1.12
   9,9'-di-cis-zeta-carotene <-> 9,9',15-tri-cis-zeta-carotene  (intracellular)
   Genes: LOC100793910 or LOC100820507

39. 15,9'-dicis-phytofluene:plastoquinone oxidoreductase (MNXR36653_i), EC 1.3.5.5
   9,9',15-tri-cis-zeta-carotene + Plastoquinol <-> 15,9'-di-cis-phytofluene + Plastoquinone  (intracellular)
   Genes: LOC100127420

40. 15-cis-phytoene:plastoquinone oxidoreductase (MNXR36652_i), EC 1.3.5.5
   15-cis-phytoene + Plastoquinone <-> 15,9'-di-cis-phytofluene + Plastoquinol  (intracellular)
   Genes: LOC100127420

41. 9,9'-dicis-zeta-carotene:quinone oxidoreductase (MNXR61205_i), EC 1.3.5.6
   a quinone + 9,9'-di-cis-zeta-carotene <-> a quinol + 7,9,9'-tri-cis-neurosporene  (intracellular)
   Genes: LOC100776502 or LOC100816122

42. 7,9,9'-tricis-neurosporene:quinone oxidoreductase (MNXR61206_i), EC 1.3.5.6
   a quinone + 7,9,9'-tri-cis-neurosporene <-> 7,7',9,9'-tetra-cis-lycopene + a quinol  (intracellular)
   Genes: LOC100776502 or LOC100816122

43. 7,9,7',9'-tetracis-lycopene cis-trans-isomerase (MNXR17353_i), EC 5.2.1.13
   lycopene <-> 7,7',9,9'-tetra-cis-lycopene  (intracellular)
   Genes: LOC100798275